MapMan bin: DNA damage response > nucleotide excision repair (NER) > multi-functional TFIIh complex > CAK kinase module > cyclin subunit
Species: Durio zibethinus
Database: MapMan bin assignment (PLAZA 5.0)
Identifier: 14.6.3.1.2
Parent bin: DNA damage response > nucleotide excision repair (NER) > multi-functional TFIIh complex > CAK kinase module

Genes assigned to this bin (1):
- Duzib177G0724
